Other types of O-glycan biosynthesis - Phodopus roborovskii (desert hamster)
KEGG pathway prob00514
Organism: Phodopus roborovskii (desert hamster) (Eukaryotes > Animals > Mammals > Rodents)
Projected from a reference pathway through KEGG orthologs, so not all of it need apply to this organism.
Class: Metabolism > Glycan biosynthesis and metabolism

[Reactions]
* UDP-alpha-D-galactose + Procollagen 5-hydroxy-L-lysine <=> UDP + 5-(D-Galactosyloxy)-L-lysine-procollagen (R03380, EC 2.4.1.50). Catalysed by collagen beta-1,O-galactosyltransferase: Colgalt1 (127217227), Colgalt2 (127223419); lysyl hydroxylase/galactosyltransferase/glucosyltransferase: Plod3 (127236975).
* UDP-glucose + 5-(D-Galactosyloxy)-L-lysine-procollagen <=> UDP + 1,2-D-Glucosyl-5-D-(galactosyloxy)-L-lysine-procollagen (R04491, EC 2.4.1.66). Catalysed by lysyl hydroxylase/galactosyltransferase/glucosyltransferase: Plod3.
* UDP-N-acetyl-D-galactosamine + [Protein]-L-serine <=> UDP + Tn antigen (R05907, EC 2.4.1.41). Catalysed by polypeptide N-acetylgalactosaminyltransferase: Galnt8 (127212877), Galnt9 (127215918), Galnt15 (127217011), Galnt10 (127219255), Galnt14 (127220125), Galnt7 (127220571), Galntl6 (127220580), Galnt3 (127222461), Galnt5 (127222505), Galnt13 (127222510), 127223901, Galnt12 (127224669), Galnt6 (127226090), Galnt18 (127228202), Galnt16 (127230915), Galnt2 (127234739), Galnt1 (127235034), Galnt11 (127235795), Galntl5 (127235806), Galnt17 (127236984), Galnt4 (127237934).
* UDP-D-galactose + Tn antigen <=> UDP + Thomsen-Friedenreich antigen (R05908, EC 2.4.1.122). Catalysed by glycoprotein-N-acetylgalactosamine 3-beta-galactosyltransferase: C1galt1 (127216453); C1GALT1-specific chaperone 1: 127213632, C1galt1c1 (127218409).
* Dolichyl phosphate D-mannose + [Protein]-L-serine <=> Dolichyl phosphate + G13027 (R07620, EC 2.4.1.109). Catalysed by dolichyl-phosphate-mannose-protein mannosyltransferase: Pomt1 (127222758), Pomt2 (127230837).
* UDP-D-xylose + G13051 <=> UDP + G03532 (R09290, EC 2.4.2.42). Catalysed by UDP-D-xylose:beta-D-glucoside alpha-1,3-D-xylosyltransferase: Gxylt1 (127225982), Gxylt2 (127236054).
* GDP-L-fucose + [Protein]-L-serine <=> GDP + G13052 (R09295, EC 2.4.1.221). Catalysed by peptide-O-fucosyltransferase: Pofut2 (127224135), Pofut1 (127228411).
* UDP-N-acetyl-D-glucosamine + G13052 <=> UDP + G13053 (R09296, EC 2.4.1.222). Catalysed by fringe: Rfng (127220540), Mfng (127225760), Lfng (127237151).
* CMP-N-acetylneuraminate + G13054 <=> CMP + G05914 (R09297, EC 2.4.3.6). Catalysed by N-acetyllactosaminide alpha-2,3-sialyltransferase (sialyltransferase 6): St3gal3 (127225245).
* CMP-N-acetylneuraminate + G13054 <=> CMP + G10982 (R09298, EC 2.4.3.1). Catalysed by beta-galactoside alpha-2,6-sialyltransferase (sialyltransferase 1): St6gal1 (127227008); beta-galactoside alpha-2,6-sialyltransferase (sialyltransferase 2): St6gal2 (127236538).
* UDP-D-galactose + G13053 <=> UDP + G13054 (R09299, EC 2.4.1.-). Catalysed by beta-1,4-galactosyltransferase 1: B4galt1 (127224511); beta-1,4-galactosyltransferase 2: B4galt2 (127225239); beta-1,4-galactosyltransferase 3: B4galt3 (127223572).
* UDP-N-acetyl-D-glucosamine + [Protein]-L-serine <=> UDP + G12573 (R09304, EC 2.4.1.255). Catalysed by protein O-GlcNAc transferase: Ogt (127218142); EGF domain-specific O-GlcNAc transferase: Eogt (127236075).
* UDP-D-glucose + [Protein]-L-serine <=> UDP + G13051 (R09315, EC 2.4.1.376). Catalysed by EGF-domain serine glucosyl/xylosyltransferase: Poglut1 (127227163).
* UDP-D-glucose + G13052 <=> UDP + G10981 (R09316, EC 2.4.1.-). Catalysed by UDP-glucose:O-linked fucose beta-1,3-glucosyltransferase: B3glct (127237351).
* UDP-D-xylose + G03532 <=> UDP + G10913 (R12637, EC 2.4.2.62). Catalysed by xylosyl alpha-1,3-xylosyltransferase: Xxylt1 (127227057).

[Other genes on the map]
* Pofut3 (127220397): alpha-(1,3)-fucosyltransferase 10 [K09669; EC 2.4.1.221]
* Pofut4 (127214140): alpha-(1,3)-fucosyltransferase 11 [K11257; EC 2.4.1.221]
